Protein homeostasis > ubiquitin-proteasome system > ubiquitin-fold protein conjugation > ubiquitin conjugation (ubiquitylation) > ubiquitin-conjugating E2 protein (UBC)
Trifolium pratense, MapMan bin assignment (PLAZA 5.0)

Identifier: 19.2.2.1.3
Parent bin: Protein homeostasis > ubiquitin-proteasome system > ubiquitin-fold protein conjugation > ubiquitin conjugation (ubiquitylation)

Genes assigned to this bin (15):
- TPR.G12764
- TPR.G12958
- TPR.G16547
- TPR.G16843
- TPR.G21583
- TPR.G23680
- TPR.G27379
- TPR.G29473
- TPR.G30907
- TPR.G30908
- TPR.G33271
- TPR.G33409
- TPR.G37530
- TPR.G40306
- TPR.G94
